EMBL GEMs Alloscardovia criceti DSM 17774: Cysteine Metabolism
Organism: Alloscardovia criceti DSM 17774
4 reactions and 5 genes.
The model file names no subsystems; reactions are grouped by the subsystem or pathway that their identifiers have in BiGG, VMH, KEGG or MetaCyc, so a group may be only a fragment of its pathway.

reaction | equation | compartment | EC | gene rule | PMID
AMPTASECG: Alanyl aminopeptidase (cys-gly) | Cys-Gly + H2O -> L-Cysteine + Glycine | cytosol | 3.4.13.18 | WP_018143488.1 | -
SADT2: Sulfate adenyltransferase | ATP + GTP + H2O + Sulfate -> Adenosine 5'-phosphosulfate + GDP + Phosphate + Diphosphate | cytosol | 2.7.7.4 | WP_018143128.1 | -
SERAT: Serine O-acetyltransferase | Acetyl-CoA + L-Serine <-> O-Acetyl-L-serine + CoA | cytosol | 2.3.1.30 | WP_018143585.1 | -
CYSS: Cysteine synthase | O-Acetyl-L-serine + Hydrogen sulfide -> Acetate + L-Cysteine + H+ | cytosol | 2.5.1.65 | WP_018143517.1 or WP_018143586.1 | -

Genes: WP_018143488.1, WP_018143517.1, WP_018143586.1, WP_018143128.1, WP_018143585.1